pyrimidine deoxyribonucleotide phosphorylation

Organism: Zea mays B97
Source: MaizeGDB_E2P2_B97 E2P2 pathway table (computationally predicted pathway/genome database)

Identifier: PWY-7197
Pathway class: Metabolic Clusters; Pyrimidine Nucleotide Salvage
Evidence in the reference record: experimental

Summary (from the reference record of this pathway):
General Background Deoxyribonucleotides are synthesised de novo at the diphosphate level through reduction of the 2’-hydroxyl group of the corresponding ribonucleotides (see pyrimidine deoxyribonucleotides de novo biosynthesis I). This reduction is mediated by the key enzyme ribonucleoside-diphosphate reductase. The de novo synthesis of ribonucleotides is very expensive, and organisms have adapted to salvage potential precursors from their environment. Since nucleotides can not be imported into the cell due to the negative charge of the phosphate groups, salvage is limited to free bases and nucleosides. Salvage is very important for many types of organisms and cells. It has been shown that in quiescent or terminally differentiated mammalian cells, resting in the G0 phase, ribonucleotide reductase is not produced due to a block during transcription and the cells rely on salvage for deoxyribonucleotides for DNA repair [PMID 3044582, 1696835]. Similarly, the salvage pathway is the sole provider of deoxyribonucleotides to be used in DNA repair or mitochondrial DNA replication in G1 cells. Studies with the plant Arabidopsis thaliana showed that uracil salvage is necessary for early development [PMID 19563437] and that uridine salvage plays a crucial role in photoassimilate allocation and partioning [PMID 21828290]. The deoxyribonucleosides enter through the cell membrane by facilitated diffusion via a low affinity, high capacity, non-concentrative nucleoside carrier protein with a wide specificity, possessed by almost all animal cells [PMID 3048401]. The next step in the salvage pathway is the phosphorylation of the nucleosides to monophosphates. Once phosphorylation occurs, the nucleotides are trapped intracellularly due to their negative charge. About This Pathway As shown in the pathway pyrimidine deoxyribonucleosides salvage, the deoxyribonucleosides are imported into the cell and phosphorylated by deoxyribonucleoside kinases at the 5' position. The monophosphates are then phosphorylated further to form the triphosphates that are required for DNA synthesis, as described in this pathway. dTMP is phosphorylated to the diphosphate form by a specific dTMP kinase (EC 2.7.4.9), while dCMP is phosphorylated in eukaryotes by the bifunctional UMP/CMP kinase (EC 2.7.4.14) and in prokaryotes by a dedicated (d)CMP kinase (EC 2.7.4.25). Both diphosphates, dUDP and dCDP, are phosphorylated to the triphosphate forms by the broad-substrate range nucleoside-diphosphate kinase (EC 2.7.4.6).

Steps:
1. ATP + dCMP => ADP + dCDP (EC 2.7.4.25, 2.7.4.14, 2.7.4.13; RXN-7913)
   enzyme: (d)CMP kinase, encoded by Zm00018ab267880
2. ATP + dCDP => ADP + dCTP (EC 2.7.4.6; DCDPKIN-RXN)
   enzyme: nucleoside-diphosphate kinase, encoded by Zm00018ab024910, Zm00018ab189370, Zm00018ab311950, Zm00018ab337590, Zm00018ab362490, Zm00018ab429620, Zm00018ab441820
3. ATP + dTMP => ADP + dTDP (EC 2.7.4.12, 2.7.4.13, 2.7.4.9; DTMPKI-RXN)
   no enzyme is linked to this step in the database
4. ATP + dTDP => ADP + dTTP (EC 2.7.4.6; DTDPKIN-RXN)
   enzyme: nucleoside-diphosphate kinase, encoded by Zm00018ab024910, Zm00018ab189370, Zm00018ab311950, Zm00018ab337590, Zm00018ab362490, Zm00018ab429620, Zm00018ab441820

Genes (8): Zm00018ab267880, Zm00018ab024910, Zm00018ab189370, Zm00018ab311950, Zm00018ab337590, Zm00018ab362490, Zm00018ab429620, Zm00018ab441820
